Pathway: Mismatch repair - Dictyoglomus turgidum
KEGG pathway dtu03430
Organism: Dictyoglomus turgidum (Prokaryotes > Bacteria > Dictyoglomota > Dictyoglomus)
Projected from a reference pathway through KEGG orthologs, so not all of it need apply to this organism.
Class: Genetic Information Processing > Replication and repair

DNA mismatch repair (MMR) is a highly conserved biological pathway that plays a key role in maintaining genomic stability. MMR corrects DNA mismatches generated during DNA replication, thereby preventing mutations from becoming permanent in dividing cells. MMR also suppresses homologous recombination and was recently shown to play a role in DNA damage signaling. Defects in MMR are associated with genome-wide instability, predisposition to certain types of cancer including HNPCC, resistance to certain chemotherapeutic agents, and abnormalities in meiosis and sterility in mammalian systems. The Escherichia coli MMR pathway has been extensively studied and is well characterized. In E. coli, the mismatch-activated MutS-MutL-ATP complex licenses MutH to incise the nearest unmethylated GATC sequence. UvrD and an exonuclease generate a gap. This gap is filled by pol III and DNA ligase. The GATC sites are then methylated by Dam. Several human MMR proteins have been identified based on their homology to E. coli MMR proteins. These include human homologs of MutS and MutL. Although E. coli MutS and MutL proteins are homodimers, human MutS and MutL homologs are heterodimers. The role of hemimethylated dGATC sites as a signal for strand discrimination is not conserved from E. coli to human. Human MMR is presumed to be nick-directed in vivo, and is thought to discriminate daughter and template strands using a strand-specific nick.

## Genes
- Dtur_1077: DNA mismatch repair protein MutS [K03555]
- Dtur_1308: MutS2 family protein [K07456]
- Dtur_1078: DNA mismatch repair protein MutL [K03572]
- Dtur_0745: UvrD/REP helicase [K03657; EC 5.6.2.4]
- Dtur_1397: UvrD/REP helicase [K03657; EC 5.6.2.4]
- Dtur_1602: single-stranded-DNA-specific exonuclease RecJ [K07462; EC 3.1.-.-]
- Dtur_1362: single-strand binding protein [K03111]
- Dtur_1391: DNA polymerase III, alpha subunit [K02337; EC 2.7.7.7]
- Dtur_1551: DNA polymerase III, beta subunit [K02338; EC 2.7.7.7]
- Dtur_0257: DNA polymerase III, subunits gamma and tau [K02343; EC 2.7.7.7]
- Dtur_1105: DNA polymerase III, delta subunit [K02340; EC 2.7.7.7]
- Dtur_0789: DNA-directed DNA polymerase [K02341; EC 2.7.7.7]
